Valine, leucine, and isoleucine metabolism in Desulfohalobium retbaense DSM 5692
Subsystem of EMBL GEMs Desulfohalobium retbaense DSM 5692, a genome-scale metabolic model of Desulfohalobium retbaense DSM 5692. It holds 16 reactions and 12 genes.
The model file names no subsystems; reactions are grouped by the subsystem or pathway that their identifiers have in BiGG, VMH, KEGG or MetaCyc, so a group may be only a fragment of its pathway.

reaction | equation | compartment | EC | gene rule | PMID
ACLS: Acetolactate synthase | H+ + 2 Pyruvate → (S)-2-Acetolactate + CO2 | cytosol | 2.2.1.6 | (WP_015751577.1 and WP_015752089.1) or (WP_015752088.1 and WP_015752089.1) | -
KARA1: Ketol-acid reductoisomerase (2,3-dihydroxy-3-methylbutanoate) | (R)-2,3-Dihydroxy-3-methylbutanoate + NADP+ ⇌ (S)-2-Acetolactate + H+ + NADPH | cytosol | 1.1.1.86 | WP_015752087.1 | -
DHAD1: Dihydroxy-acid dehydratase (2,3-dihydroxy-3-methylbutanoate) | (R)-2,3-Dihydroxy-3-methylbutanoate → 3-Methyl-2-oxobutanoate + H2O | cytosol | 4.2.1.9 | WP_012813860.1 | -
IPPS: 2-isopropylmalate synthase | 3-Methyl-2-oxobutanoate + Acetyl-CoA + H2O → 3-Carboxy-3-hydroxy-4-methylpentanoate + CoA + H+ | cytosol | 2.3.3.13 | WP_015751893.1 | -
IPPMIb: 2-isopropylmalate hydratase | 2-Isopropylmaleate + H2O ⇌ 3-Carboxy-3-hydroxy-4-methylpentanoate | cytosol | 4.2.1.33 | WP_015751891.1 and WP_015751892.1 | -
VALTA: Valine transaminase | 2-Oxoglutarate + L-Valine ⇌ 3-Methyl-2-oxobutanoate + L-Glutamate | cytosol | 2.6.1.6 | WP_015750960.1 or WP_015751546.1 | -
ILETA: Isoleucine transaminase | 2-Oxoglutarate + L-Isoleucine ⇌ (S)-3-Methyl-2-oxopentanoate + L-Glutamate | cytosol | 2.6.1.42 | WP_015750960.1 or WP_015751546.1 | -
LEUTA: Leucine transaminase | 2-Oxoglutarate + L-Leucine ⇌ 4-Methyl-2-oxopentanoate + L-Glutamate | cytosol | 2.6.1.67 | WP_015751546.1 | -
LEUTAi: Leucine transaminase (irreversible) | 4-Methyl-2-oxopentanoate + L-Glutamate → 2-Oxoglutarate + L-Leucine | cytosol | 2.6.1.67 | WP_015750960.1 | -
IPMD: 3-isopropylmalate dehydrogenase | 3-Carboxy-2-hydroxy-4-methylpentanoate + NAD+ → 3-Carboxy-4-methyl-2-oxopentanoate + H+ + NADH | cytosol | 1.1.1.85 | WP_015751539.1 | -
OMCDC: 2-Oxo-4-methyl-3-carboxypentanoate decarboxylation | 3-Carboxy-4-methyl-2-oxopentanoate + H+ → 4-Methyl-2-oxopentanoate + CO2 | cytosol | 1.1.1.85 | WP_015751539.1 (can also be spontaneous) | -
IPPMIa: 3-isopropylmalate dehydratase | 3-Carboxy-2-hydroxy-4-methylpentanoate ⇌ 2-Isopropylmaleate + H2O | cytosol | 4.2.1.33 | WP_015751891.1 and WP_015751892.1 | -
THRD_L: L-threonine deaminase | L-Threonine → 2-Oxobutanoate + Ammonium | cytosol | 4.3.1.19 | WP_015752676.1 | -
ACHBS: 2-aceto-2-hydroxybutanoate synthase | 2-Oxobutanoate + H+ + Pyruvate → (S)-2-Aceto-2-hydroxybutanoate + CO2 | cytosol | 2.2.1.6 | (WP_015751577.1 and WP_015752089.1) or (WP_015752088.1 and WP_015752089.1) | -
KARA2: Ketol-acid reductoisomerase (2-Acetolactate) | (S)-2-Aceto-2-hydroxybutanoate + H+ + NADPH ⇌ (R)-2,3-Dihydroxy-3-methylpentanoate + NADP+ | cytosol | 1.1.1.86 | WP_015752087.1 | -
DHAD2: Dihydroxy-acid dehydratase (2,3-dihydroxy-3-methylpentanoate) | (R)-2,3-Dihydroxy-3-methylpentanoate → (S)-3-Methyl-2-oxopentanoate + H2O | cytosol | 4.2.1.9 | WP_012813860.1 | -

Genes: WP_015751577.1, WP_015752089.1, WP_015752088.1, WP_012813860.1, WP_015750960.1, WP_015751546.1, WP_015751539.1, WP_015751891.1, WP_015751892.1, WP_015751893.1, WP_015752087.1, WP_015752676.1